protein > synthesis > ribosomal RNA;protein > synthesis > ribosome biogenesis
Chlamydomonas reinhardtii, MapMan bin assignment (MapMan 3, JGI v5.5)

Parent bin: protein > synthesis > ribosomal RNA;protein > synthesis
Child terms with annotated genes: protein > synthesis > ribosomal RNA;protein > synthesis > ribosome biogenesis > pre-rRNA processing and modifications (1)

protein > synthesis > ribosomal RNA;protein > synthesis > ribosome biogenesis > pre-rRNA processing and modifications (1):
- CHLRE_12g529500v5 (uncharacterized protein)
